Organism: Erigeron canadensis
Source: MapMan bin assignment (PLAZA 5.0)

Genes assigned to this bin (1):
- ECA233G5538

MapMan bin: Carbohydrate metabolism > fermentation > lactic acid fermentation > L-lactate dehydrogenase
Identifier: 3.11.2.1
Parent bin: Carbohydrate metabolism > fermentation > lactic acid fermentation
